Organism: Agromyces aureus AR33, genome GCF_001660485.1 (Actinomycetota); 8 of 12 orthologous groups of one pathway present.

- AtpA, FoF1-type ATP synthase, alpha subunit (COG0056; EC 7.1.2.2): ATC03_RS13535 (WP_067878082.1, 546 aa)
  ATP + H2O + 4 H(+)(in) = ADP + phosphate + 5 H(+)(out)
- AtpD, FoF1-type ATP synthase, beta subunit (COG0055; EC 7.1.2.2): ATC03_RS13525 (WP_067878066.1, 486 aa)
  ATP + H2O + 4 H(+)(in) = ADP + phosphate + 5 H(+)(out)
- AtpG, FoF1-type ATP synthase, gamma subunit (COG0224; EC 7.1.2.2): ATC03_RS13530 (WP_067878069.1, 298 aa)
  ATP + H2O + 4 H(+)(in) = ADP + phosphate + 5 H(+)(out)
- AtpH, FoF1-type ATP synthase, delta subunit (COG0712; EC 7.1.2.2): ATC03_RS13540 (WP_067878085.1, 265 aa)
  ATP + H2O + 4 H(+)(in) = ADP + phosphate + 5 H(+)(out)
- AtpC, FoF1-type ATP synthase, epsilon subunit (COG0355; EC 7.1.2.2): ATC03_RS13520 (WP_067878063.1, 86 aa)
  ATP + H2O + 4 H(+)(in) = ADP + phosphate + 5 H(+)(out)
- AtpB, FoF1-type ATP synthase, membrane subunit a (COG0356; EC 7.1.2.2): ATC03_RS13555 (WP_227820101.1, 259 aa)
  ATP + H2O + 4 H(+)(in) = ADP + phosphate + 5 H(+)(out)
- AtpF, FoF1-type ATP synthase, membrane subunit b or b' (COG0711; EC 7.1.2.2): ATC03_RS13545 (WP_067878088.1, 188 aa)
  ATP + H2O + 4 H(+)(in) = ADP + phosphate + 5 H(+)(out)
- AtpE, FoF1-type ATP synthase, membrane subunit c/Archaeal/vacuolar-type H+-ATPase, subunit K (COG0636; EC 7.1.2.2): ATC03_RS13550 (WP_022888426.1, 77 aa)
  ATP + H2O + 4 H(+)(in) = ADP + phosphate + 5 H(+)(out)
Not found in this genome: AtpI (COG3312), AtpZ (COG5336), Atp1 (COG5756), AtpR (COG5757)

Pathway or system: FoF1-type ATP synthase.
